L-histidine degradation into L-glutamate in Streptomyces liangshanensis

Class: Amino-acid degradation. Proteins placed by automatic annotation (unreviewed entries).

Sub-pathway: N-formimidoyl-L-glutamate from L-histidine
Step 1 of 3: histidine ammonia-lyase (EC 4.3.1.3). Genes: hutH (HA039_12205, A0A6G9GXQ0)
  L-histidine = trans-urocanate + NH4(+) [RHEA:21232]
Step 2 of 3: urocanate hydratase (EC 4.2.1.49). Genes: hutU (HA039_21305, A0A6G9H2E5)
  4-imidazolone-5-propanoate = trans-urocanate + H2O [RHEA:13101]
Step 3 of 3: imidazolonepropionase (EC 3.5.2.7). Genes: hutI (HA039_21320, A0A6G9H920)
  4-imidazolone-5-propanoate + H2O = N-formimidoyl-L-glutamate [RHEA:23660]
